Organism: Acer truncatum
Source: MapMan bin assignment (PLAZA 5.0)

Genes assigned to this bin (1):
- Atru.BG.46.p

MapMan bin: Redox homeostasis > ascorbate-based redox regulation > ascorbate metabolism > L-galactose biosynthesis pathway > L-galactose dehydrogenase (GalDH)
Identifier: 10.5.6.1.7
Parent bin: Redox homeostasis > ascorbate-based redox regulation > ascorbate metabolism > L-galactose biosynthesis pathway
